Gut microbiome atlas model msp_0507: Tryptophan metabolism
Organism: unclassified Lachnospiraceae (metagenomic species pangenome msp_0507)
6 reactions.
The model file names no subsystems; reactions are grouped by the subsystem or pathway that their identifiers have in BiGG, VMH, KEGG or MetaCyc, so a group may be only a fragment of its pathway.

1. N-Formylanthranilate amidohydrolase, EC 3.5.1.9
   H2O + Formylanthranilate ⇌ Formate + H+ + Anthranilate  (cytosol)

2. N-Formyl-L-kynurenine amidohydrolase, EC 3.5.1.9
   H2O + N-Formylkynurenine ⇌ Formate + H+ + L-Kynurenine  (cytosol)

3. Aryl-formylamine amidohydrolase, EC 3.5.1.9
   H2O + 5-Hydroxy-N-formylkynurenine ⇌ Formate + H+ + 5-Hydroxykynurenine  (cytosol)

4. 3-Indoleacetonitrile aminohydrolase, EC 3.5.5.1
   2 H2O + 3-Indoleacetonitrile ⇌ NH3 + Indoleacetate  (cytosol)

5. Hydorogen-peroxide:hydrogen-peroxide oxidoreductase, EC 1.11.1.6
   4 O2 + 2 3-Hydroxyanthranilate → 2 H2O2 + 2 O2- + Cinnavalininate  (cytosol)

6. serotonin O-methyltransferase, EC 2.1.1.-
   Tetrahydrofolate + 5-MeOT → 5-Methyltetrahydrofolate + Serotonin  (cytosol)